Gluconeogenesis in Shewanella livingstonensis

Class: Carbohydrate biosynthesis. Proteins placed by automatic annotation (unreviewed entries).

Member: pyruvate, water dikinase (EC 2.7.9.2). Genes: EGC82_09670 (A0A3G8LZJ9)
  pyruvate + ATP + H2O = phosphoenolpyruvate + AMP + phosphate + 2 H(+) [RHEA:11364]
Member: glucose-6-phosphate isomerase (EC 5.3.1.9). Genes: pgi (EGC82_16680, A0A3G8LZQ0)
  alpha-D-glucose 6-phosphate = beta-D-fructose 6-phosphate [RHEA:11816]
Member: triose-phosphate isomerase (EC 5.3.1.1). Genes: tpiA (EGC82_06615, A0A3G8LS92)
  D-glyceraldehyde 3-phosphate = dihydroxyacetone phosphate [RHEA:18585]
Member: phosphoenolpyruvate carboxykinase (ATP) (EC 4.1.1.49). Genes: pckA (EGC82_01655, A0A3G8LPZ5)
  oxaloacetate + ATP = phosphoenolpyruvate + ADP + CO2 [RHEA:18617]
